Interferon-mediated signaling
Mus musculus pathway, WikiPathways WP4558
This pathway was inferred from Homo sapiens pathway WP4558.gpml (WP4558_r129726) with a 94.0% conversion rate.
Classified as: type II interferon signaling pathway; signaling pathway; type I interferon signaling pathway

Interferons (IFNs) can be devided in three classes, Type I, II and III. Type I IFNs are created when the cell surface or specific receptors recognize microbial products; these are structural homologues of one another which bind the same receptor. Binding to this receptor leads to an activation of kinases which regulate the phosphorylation and therefore activation of some STAT proteins (see PW for details). 
There is only 1 Type II interferon, INF-gamma, consisting of two subunits (R1 and R2), which associate with Jak 1 and 2, respectively. Activation of Jak1 and Jak2 leads to phosphorylation of STAT1, which ultimately binds to IFN-gamma-activated sequence (GAS) elements, regulating the transcription of genes.  
Type III interferons are considered a protein family of 4, which bind to a different receptor compared to Type I interferons, however they trigger the same STAT1+2 phosphorylation reactions as TypeI IFNs.

How the pathway is wired (the order is not curated; it follows the arrows of the diagram):
1. Irf9 leads to Irf9

Also drawn, without a connecting line: Ifnlr1; Gm21970; Ifnar2; Ifnar1; Ifngr1; Ifngr2; Jak1; Tyk2; Jak2; Stat1; Stat2; Pik3r1; Pik3ca; Irf9; Prkca

Members (21): Jak1, Tyk2, Jak2, Stat1, Stat2, Pik3r1, Pik3ca, Prkca, Irf9, Ifnar2, Ifnar1, Ifngr1, Ifngr2, Ifna13, Ifng, Ifnlr1, Gm21970, Ifnl3, Ifnb1, Ifne, Ifnk

Diagram labels: Extracellular space; Interferons-stimulated genes; ISRE; GAS; Nucleus
References:
- Mesev EV et al. (2019) Decoding type I and III interferon signalling during viral infection. Nat Microbiol. PMID 30936491
- Hervas-Stubbs S et al. (2011) Direct effects of type I interferons on cells of the immune system. Clin Cancer Res. PMID 21372217
- Platanias LC (2005) Mechanisms of type-I- and type-II-interferon-mediated signalling. Nat Rev Immunol. PMID 15864272